Organism: Donghicola eburneus. Proteins placed by automatic annotation (unreviewed entries).

Sub-pathway: 2-hydroxy-3-oxosuccinate from L-tartrate
Step 1 of 1: tartrate dehydrogenase (EC 1.1.1.93); tartrate decarboxylase (EC 4.1.1.73); D-malate dehydrogenase (decarboxylating) (EC 1.1.1.83). Genes: ycsA (KARMA_1570, A0A1M4MXR6)
  (2R,3R)-tartrate + NAD(+) = 2-hydroxy-3-oxosuccinate + NADH + H(+) [RHEA:15209]
  (2R,3R)-tartrate + H(+) = (R)-glycerate + CO2 [RHEA:13317]
  (2R,3S)-tartrate + NAD(+) = 2-hydroxy-3-oxosuccinate + NADH + H(+) [RHEA:16457]
  tartrate + NAD(+) = 2-hydroxy-3-oxosuccinate + NADH + H(+) [RHEA:18853]
  (R)-malate + NAD(+) = pyruvate + CO2 + NADH [RHEA:18365]

Pathway: tartrate degradation (carbohydrate acid metabolism) in Donghicola eburneus.
